One subsystem of AGORA2 Pseudoalteromonas arctica MelAa3, a genome-scale metabolic model of Pseudoalteromonas arctica MelAa3, version 2.01: 20 reactions and 15 genes.
Reactions are grouped by the subsystem they have in other AGORA2 strains.

1. Sedoheptulose 1,7-bisphosphate D-glyceraldehyde-3-phosphate-lyase, EC 4.1.2.13
   Sedoheptulose 1,7-bisphosphate <-> Dihydroxyacetone phosphate + D-Erythrose 4-phosphate  (cytoplasm)
   Genes: CXF75_RS14950 or CXF75_RS07475

2. Transaldolase, EC 2.2.1.2
   Glyceraldehyde 3-phosphate + Sedoheptulose 7-phosphate <-> D-Erythrose 4-phosphate + D-Fructose 6-phosphate  (cytoplasm)
   Genes: CXF75_RS18920

3. Transketolase, EC 2.2.1.1
   D-Erythrose 4-phosphate + D-xylulose 5-phosphate(2-) <-> D-Fructose 6-phosphate + Glyceraldehyde 3-phosphate  (cytoplasm)
   Genes: CXF75_RS09580

4. 2-Deoxy-D-ribose-5-phosphate acetaldehyde-lyase, EC 4.1.2.4
   2-deoxy-D-ribose 5-phosphate(2-) <-> Acetaldehyde + Glyceraldehyde 3-phosphate  (cytoplasm)
   Genes: CXF75_RS11420

5. Transketolase, EC 2.2.1.1
   alpha-D-Ribose 5-phosphate + D-xylulose 5-phosphate(2-) <-> Glyceraldehyde 3-phosphate + Sedoheptulose 7-phosphate  (cytoplasm)
   Genes: CXF75_RS09580

6. beta-D-Glucose-6-phosphateNADP+ 1-oxoreductase, EC 1.1.1.49
   beta-D-glucose 6-phosphate + NADP+ <-> 6-phospho-D-glucono-1,5-lactone + H+ + NADPH  (cytoplasm)
   Genes: CXF75_RS15630

7. Glucose 6-Phosphate Dehydrogenase, EC 1.1.1.363, 1.1.1.49
   D-Glucose 6-phosphate + NADP+ <-> 6-phospho-D-glucono-1,5-lactone + H+ + NADPH  (cytoplasm)
   Genes: CXF75_RS15630

8. 6-Phosphogluconolactonase, EC 3.1.1.31
   6-phospho-D-glucono-1,5-lactone + H2O -> 6-Phospho-D-gluconate + H+  (cytoplasm)
   Genes: CXF75_RS15635

9. 6-phosphogluconate dehydratase, EC 4.2.1.12
   6-Phospho-D-gluconate -> 2-Dehydro-3-deoxy-D-gluconate 6-phosphate + H2O  (cytoplasm)
   Genes: CXF75_RS00110

10. 2-dehydro-3-deoxy-phosphogluconate aldolase, EC 4.1.2.14
   2-Dehydro-3-deoxy-D-gluconate 6-phosphate -> Glyceraldehyde 3-phosphate + Pyruvate  (cytoplasm)

11. Phosphogluconate Dehydrogenase, EC 1.1.1.351, 1.1.1.44
   6-Phospho-D-gluconate + NADP+ -> CO2 + NADPH + D-ribulose 5-phosphate(2-)  (cytoplasm)
   Genes: CXF75_RS00350

12. Ribulose 5-Phosphate 3-Epimerase, EC 5.1.3.1
   D-ribulose 5-phosphate(2-) <-> D-xylulose 5-phosphate(2-)  (cytoplasm)
   Genes: CXF75_RS07000

13. D-Xylulose 5-phosphate D-glyceraldehyde-3-phosphate-lyase, EC 4.1.2.22
   phosphate + D-xylulose 5-phosphate(2-) -> Acetyl phosphate + Glyceraldehyde 3-phosphate + H2O  (cytoplasm)
   Genes: CXF75_RS02040

14. Ribose-5-Phosphate Isomerase, EC 5.3.1.6
   alpha-D-Ribose 5-phosphate <-> D-ribulose 5-phosphate(2-)  (cytoplasm)
   Genes: CXF75_RS09600

15. phosphogluconate dehydrogenase, NAD-dependent
   6-Phospho-D-gluconate + NAD+ -> CO2 + NADH + D-ribulose 5-phosphate(2-)  (cytoplasm)
   Genes: CXF75_RS00350

16. Glucose dehydrogenase (ubiquinone-8 as acceptor), periplasmatic
   D-glucose [periplasm] + H2O [periplasm] + Ubiquinone-8 [cytoplasm] -> D-gluconate [periplasm] + H+ [periplasm] + Ubiquinol-8 [cytoplasm]

17. gluconokinase, EC 2.7.1.12
   ATP + D-gluconate -> 6-Phospho-D-gluconate + ADP + H+  (cytoplasm)
   Genes: CXF75_RS17440

18. Phosphopentomutase, EC 5.4.2.-, 5.4.2.2, 5.4.2.7
   alpha-D-Ribose 1-phosphate <-> alpha-D-Ribose 5-phosphate  (cytoplasm)
   Genes: CXF75_RS06455

19. Phosphoribosylpyrophosphate Synthetase, EC 2.7.6.1
   ATP + alpha-D-Ribose 5-phosphate <-> AMP + H+ + 5-Phospho-alpha-D-ribose 1-diphosphate  (cytoplasm)
   Genes: CXF75_RS05665

20. 2-Deoxy-D-Ribose 1-Phosphate 1, 5-Phosphomutase Ec:5.4.2.7
   2-Deoxy-D-ribose 1-phosphate <-> 2-deoxy-D-ribose 5-phosphate(2-)  (cytoplasm)
   Genes: CXF75_RS06455

Subsystem: Pentose phosphate pathway